Organism: Saccharomyces cerevisiae S288C

Components:
1. AIR1 (Protein AIR1, UniProt P40507)
2. MTR4 (ATP-dependent RNA helicase DOB1, UniProt P47047)
3. PAP2 (Poly(A) RNA polymerase protein 2, UniProt P53632)
4. SEN1 (Helicase SEN1, UniProt Q00416)
5. AIR2 (Protein AIR2, UniProt Q12476)

Evidence: machine learning method evidence used in automatic assertion (ECO:0008004)

Complex: Predicted complex AIR1-AIR2-MTR4-PAP2 and others
Complex Portal accession: CPX-27529